DNA replication in Spinactinospora alkalitolerans

Class: Genetic information processing. Proteins placed by automatic annotation (unreviewed entries).

Member: ribonucleoside-diphosphate reductase (EC 1.17.4.1). Genes: HDA32_005458 (A0A852U291), HDA32_005457 (A0A852U412)
  a 2'-deoxyribonucleoside 5'-diphosphate + [thioredoxin]-disulfide + H2O = a ribonucleoside 5'-diphosphate + [thioredoxin]-dithiol [RHEA:23252]
